MapMan bin: Cell cycle organisation > mitosis and meiosis > chromatin condensation > condensin I complex > component CAP-H
Species: Capsicum annuum
Database: MapMan bin assignment (PLAZA 5.0)
Identifier: 13.3.1.2.3
Parent bin: Cell cycle organisation > mitosis and meiosis > chromatin condensation > condensin I complex

Genes assigned to this bin (3):
- CAN.G290.10
- CAN.G574.39
- CAN.G574.40
